One subsystem of AGORA2 Marinospirillum alkaliphilum DSM 21637, a genome-scale metabolic model of Marinospirillum alkaliphilum DSM 21637, version 2.01: 3 reactions and 3 genes.
Reactions are grouped by the subsystem they have in other AGORA2 strains.

1. D-Fructose-6-phosphate D-erythrose-4-phosphate-lyase, EC 4.1.2.22
   D-Fructose 6-phosphate + phosphate => Acetyl phosphate + D-Erythrose 4-phosphate + H2O  (cytoplasm)
   Genes: BT114_RS14200

2. D-Fructose 1-Phosphate D-Glyceraldehyde-3-Phosphate-Lyase, EC 4.1.2.13
   D-Fructose 1-phosphate <=> Dihydroxyacetone phosphate + D-Glyceraldehyde  (cytoplasm)
   Genes: BT114_RS10375

3. Phosphomannomutase, EC 5.4.2.8
   D-Mannose 1-phosphate <=> D-Mannose 6-phosphate  (cytoplasm)
   Genes: BT114_RS06515

Subsystem: Fructose and mannose metabolism